# Cell cycle organisation > DNA replication > preinitiation > origin recognition complex

Organism: Musa acuminata
Source: MapMan bin assignment (PLAZA 5.0)

Cell cycle organisation > DNA replication > preinitiation > origin recognition complex > component ORC1 (1):
Ma08_g31710

Cell cycle organisation > DNA replication > preinitiation > origin recognition complex > component ORC2 (1):
Ma10_g19360

Cell cycle organisation > DNA replication > preinitiation > origin recognition complex > component ORC3 (1):
Ma02_g19630

Cell cycle organisation > DNA replication > preinitiation > origin recognition complex > component ORC4 (1):
Ma09_g22210

Cell cycle organisation > DNA replication > preinitiation > origin recognition complex > component ORC5 (1):
Ma09_g09120

Cell cycle organisation > DNA replication > preinitiation > origin recognition complex > component ORC6 (1):
Ma11_g11320

Identifier: 13.2.1.1
Parent bin: Cell cycle organisation > DNA replication > preinitiation
Child terms with annotated genes: Cell cycle organisation > DNA replication > preinitiation > origin recognition complex > component ORC1 (1); Cell cycle organisation > DNA replication > preinitiation > origin recognition complex > component ORC2 (1); Cell cycle organisation > DNA replication > preinitiation > origin recognition complex > component ORC3 (1); Cell cycle organisation > DNA replication > preinitiation > origin recognition complex > component ORC4 (1); Cell cycle organisation > DNA replication > preinitiation > origin recognition complex > component ORC5 (1); Cell cycle organisation > DNA replication > preinitiation > origin recognition complex > component ORC6 (1)
